Endocytosis - Nakaseomyces glabratus
KEGG pathway cgr04144
Organism: Nakaseomyces glabratus (Eukaryotes > Fungi > Ascomycetes > Saccharomycetes)
Derived from the reference map by orthology, which does not show that the pathway is active here.
Class: Cellular Processes > Transport and catabolism

## Interactions and regulation (reference wiring, genes placed by orthology)
  GVI51_H02783 binds GVI51_M01353.
  GVI51_G04345 binds GVI51_I06193.
  GVI51_I06193 binds GVI51_B00979.
  GVI51_J04741 binds SNF7.
  SNF7 binds GVI51_L10901.
  GVI51_L02981 binds the complex of GVI51_I06193 + GVI51_B00979 and DID4.
  VPS27 binds GVI51_K02607.
  GVI51_K00715 binds GVI51_L10901.

## Genes
  GVI51_F04961 (2887930): uncharacterized protein [K00889; EC 2.7.1.68]
  GVI51_L02937 (2890847): uncharacterized protein [K01115; EC 3.1.4.4]
  GVI51_A03553 (2886384): uncharacterized protein [K04646]
  GVI51_F04015 (2887669): uncharacterized protein [K11824]
  GVI51_G03949 (2888268): uncharacterized protein [K11825]
  GVI51_C04961 (2886781): uncharacterized protein [K11826]
  GVI51_H01661 (2888641): uncharacterized protein [K11827]
  GVI51_M01551 (2891186): uncharacterized protein [K12562]
  GVI51_A03707 (2886355): uncharacterized protein [K12471]
  GVI51_E00979 (2887292): uncharacterized protein [K12471]
  GVI51_H04147 (2888673): uncharacterized protein [K12471]
  GVI51_F04235 (2887623): uncharacterized protein [K12472]
  GVI51_K02101 (2890300): uncharacterized protein [K10591; EC 2.3.2.26]
  GVI51_G09581 (2888261): uncharacterized protein [K23612]
  GVI51_K01441 (2890020): uncharacterized protein [K17260]
  GVI51_F00385 (2887664): uncharacterized protein [K18584]
  GVI51_K06941 (2890391): uncharacterized protein [K05757]
  GVI51_G07777 (2888321): uncharacterized protein [K05758]
  GVI51_G04697 (2888300): uncharacterized protein [K05756]
  GVI51_L05247 (2890788): uncharacterized protein [K05755]
  GVI51_M12551 (2891441): uncharacterized protein [K05754]
  SSB1 (2886843): SSB1 [K03283]
  SSA3 (2888055): SSA3 [K03283]
  SSA1 (2888331): SSA1 [K03283]
  SSB2 (2890011): SSB2 [K03283]
  GVI51_K02629 (2890272): uncharacterized protein [K10364]
  CAP2 (2889199): CAP2 [K10365]
  GVI51_E04125 (2887484): uncharacterized protein [K18467]
  GVI51_J04829 (2889565): uncharacterized protein [K18466]
  GVI51_I05863 (2889372): uncharacterized protein [K18468]
  GVI51_G06259 (2888176): uncharacterized protein [K17918]
  GVI51_G05049 (2888255): uncharacterized protein [K11839; EC 3.4.19.12]
  GVI51_I06589 (2889068): uncharacterized protein [K11839; EC 3.4.19.12]
  GVI51_E02387 (2887463): uncharacterized protein [K07897; EC 3.6.5.2]
  VPS27 (2889348): VPS27 [K12182]
  GVI51_K02607 (2890271): uncharacterized protein [K04705]
  GVI51_H03707 (2888689): uncharacterized protein [K12183]
  GVI51_K00715 (2890197): uncharacterized protein [K12187]
  GVI51_H05027 (2888616): uncharacterized protein [K12184]
  GVI51_L08987 (2891099): uncharacterized protein [K12188]
  GVI51_J04323 (2889639): uncharacterized protein [K12190]
  GVI51_C04455 (2886872): uncharacterized protein [K12189]
  GVI51_D04191 (2887081): uncharacterized protein [K12195]
  SNF7 (2887075): SNF7 [K12194]
  VPS24 (2890671): VPS24 [K12193]
  DID4 (2890273): DID4 [K12191]
  GVI51_J04741 (2889561): uncharacterized protein [K15053]
  GVI51_I06193 (2889161): uncharacterized protein [K12196]
  GVI51_B00979 (2886556): uncharacterized protein [K12199]
  GVI51_L02981 (2890849): uncharacterized protein [K12197]
  GVI51_G04345 (2888287): uncharacterized protein [K12198]
  GVI51_J07997 (2889918): uncharacterized protein [K19476]
  GVI51_L10901 (2891019): uncharacterized protein [K12200]
  GVI51_G02013 (2888062): uncharacterized protein [K17917]
  GVI51_L10417 (2891033): uncharacterized protein [K17917]
  RHO1 (2888920): RHO1 [K04513]
  GVI51_G07535 (2888150): uncharacterized protein [K07888]
  GVI51_M01353 (2891177): uncharacterized protein [K12481]
  GVI51_H02783 (2888593): uncharacterized protein [K12479]
  GVI51_J00913 (2889847): uncharacterized protein [K17919]
  GVI51_F01881 (2887974): uncharacterized protein [K07901]
  GVI51_C02233 (2886855): uncharacterized protein [K07905]
  GVI51_K09229 (2890260): uncharacterized protein [K07905]
  GVI51_L04983 (2890721): uncharacterized protein [K10396; EC 5.6.1.3]
  GVI51_F04895 (2887791): uncharacterized protein [K04393]
  GVI51_L05885 (2890745): uncharacterized protein [K12486]
  GVI51_L00605 (2890932): uncharacterized protein [K12486]
  GVI51_H01419 (2888889): uncharacterized protein [K12488]
  GVI51_G05269 (2888347): uncharacterized protein [K12492]
  GVI51_G03575 (2888369): uncharacterized protein [K12493]
  GVI51_E00627 (2887432): uncharacterized protein [K18442]
  GVI51_I02849 (2889165): uncharacterized protein [K18443]
  GEA2 (2891748): GEA2 [K18443]
  GVI51_I03641 (2889260): uncharacterized protein [K07937]
  GVI51_J08899 (2889941): uncharacterized protein [K07937]
